One subsystem of AGORA2 Escherichia coli Mt1B1, a genome-scale metabolic model of Escherichia coli Mt1B1, version 2.01: 33 reactions and 45 genes.

1. 6-phospho-beta-glucosidase, EC 3.2.1.86
   Water + Salicin 6-phosphate => 2-(Hydroxymethyl)phenol + D-Glucose 6-phosphate  (cytosol)
   Genes: Escherichia_coli_Mt1B1__.RAST.CDS.719 or Escherichia_coli_Mt1B1__.RAST.CDS.1791 or Escherichia_coli_Mt1B1__.RAST.CDS.3171

2. alpha-D-Glucose 6-phosphate ketol-isomerase, EC 5.3.1.9
   D-Glucose 6-phosphate <=> beta-D-glucose 6-phosphate  (cytosol)
   Genes: Escherichia_coli_Mt1B1__.RAST.CDS.399

3. beta-D-Glucose 6-phosphate ketol-isomerase, EC 5.3.1.9
   beta-D-glucose 6-phosphate <=> D-Fructose 6-phosphate  (cytosol)
   Genes: Escherichia_coli_Mt1B1__.RAST.CDS.399

4. Phosphofructokinase, EC 2.7.1.11
   ATP + D-Fructose 6-phosphate => ADP + D-Fructose 1,6-bisphosphate + proton  (cytosol)
   Genes: Escherichia_coli_Mt1B1__.RAST.CDS.3009 or Escherichia_coli_Mt1B1__.RAST.CDS.514

5. Fructose-Bisphosphate Aldolase, EC 4.1.2.13
   D-Fructose 1,6-bisphosphate <=> Dihydroxyacetone phosphate + Glyceraldehyde 3-phosphate  (cytosol)
   Genes: Escherichia_coli_Mt1B1__.RAST.CDS.1770 or Escherichia_coli_Mt1B1__.RAST.CDS.2572

6. Triose-Phosphate Isomerase, EC 5.3.1.1
   Dihydroxyacetone phosphate <=> Glyceraldehyde 3-phosphate  (cytosol)
   Genes: Escherichia_coli_Mt1B1__.RAST.CDS.511

7. Glyceraldehyde-3-Phosphate Dehydrogenase, EC 1.2.1.12, 1.2.1.59
   Glyceraldehyde 3-phosphate + Nicotinamide adenine dinucleotide + hydrogenphosphate <=> 3-Phospho-D-glyceroyl phosphate + proton + Nicotinamide adenine dinucleotide - reduced  (cytosol)
   Genes: Escherichia_coli_Mt1B1__.RAST.CDS.2954 or Escherichia_coli_Mt1B1__.RAST.CDS.3317

8. Acylphosphatase, EC 3.6.1.7
   3-Phospho-D-glyceroyl phosphate + Water => 3-Phospho-D-glycerate + proton + hydrogenphosphate  (cytosol)
   Genes: Escherichia_coli_Mt1B1__.RAST.CDS.3828

9. Phosphoglycerate Kinase, EC 2.7.2.3
   3-Phospho-D-glycerate + ATP <=> 3-Phospho-D-glyceroyl phosphate + ADP  (cytosol)
   Genes: Escherichia_coli_Mt1B1__.RAST.CDS.1769

10. Phosphoglycerate Mutase, EC 5.4.2.1, 5.4.2.11, 5.4.2.12
   D-Glycerate 2-phosphate <=> 3-Phospho-D-glycerate  (cytosol)
   Genes: (Escherichia_coli_Mt1B1__.RAST.CDS.4088 or Escherichia_coli_Mt1B1__.RAST.CDS.4858) or Escherichia_coli_Mt1B1__.RAST.CDS.831

11. Fructose-Bisphosphatase, EC 3.1.3.11
   D-Fructose 1,6-bisphosphate + Water => D-Fructose 6-phosphate + hydrogenphosphate  (cytosol)
   Genes: (Escherichia_coli_Mt1B1__.RAST.CDS.1760 or Escherichia_coli_Mt1B1__.RAST.CDS.505) or Escherichia_coli_Mt1B1__.RAST.CDS.78

12. Glucose-6-Phosphate Isomerase, EC 5.3.1.9
   D-Glucose 6-phosphate <=> D-Fructose 6-phosphate  (cytosol)
   Genes: Escherichia_coli_Mt1B1__.RAST.CDS.399

13. phosphoglucomutase, EC 5.4.2.2
   beta D-Glucose 1-phosphate <=> beta-D-glucose 6-phosphate  (cytosol)
   Genes: Escherichia_coli_Mt1B1__.RAST.CDS.3363

14. Phosphoglucomutase, EC 5.4.2.2, 5.4.2.5, 5.4.2.8
   D-Glucose 1-phosphate <=> D-Glucose 6-phosphate  (cytosol)
   Genes: Escherichia_coli_Mt1B1__.RAST.CDS.4139

15. Salicin 6 phosphate glucohydrolase, EC 3.2.1.86
   Water + Salicin 6-phosphate => 2-(Hydroxymethyl)phenol + beta-D-glucose 6-phosphate  (cytosol)
   Genes: Escherichia_coli_Mt1B1__.RAST.CDS.2011 or (Escherichia_coli_Mt1B1__.RAST.CDS.1791 or Escherichia_coli_Mt1B1__.RAST.CDS.719 or Escherichia_coli_Mt1B1__.RAST.CDS.3171)

16. Arbutin 6-phosphate glucohydrolase, EC 3.2.1.86
   Arbutin 6-phosphate + Water => D-Glucose 6-phosphate + Hydroquinone  (cytosol)
   Genes: Escherichia_coli_Mt1B1__.RAST.CDS.1791 or Escherichia_coli_Mt1B1__.RAST.CDS.719 or Escherichia_coli_Mt1B1__.RAST.CDS.3171

17. Arbutin 6-phosphate glucohydrolase, EC 3.2.1.86
   Arbutin 6-phosphate + Water => beta-D-glucose 6-phosphate + Hydroquinone  (cytosol)
   Genes: Escherichia_coli_Mt1B1__.RAST.CDS.2011 or (Escherichia_coli_Mt1B1__.RAST.CDS.719 or Escherichia_coli_Mt1B1__.RAST.CDS.1791 or Escherichia_coli_Mt1B1__.RAST.CDS.3171)

18. Acetyl Coenzyme A Synthetase, EC 6.2.1.1
   Acetate + ATP + Coenzyme A => Acetyl-CoA + AMP + Diphosphate  (cytosol)
   Genes: Escherichia_coli_Mt1B1__.RAST.CDS.343

19. pyruvate dehydrogenase (dihydrolipoamide) reversible, EC 2.3.1.12
   S-Acetyldihydrolipoamide + Coenzyme A <=> Acetyl-CoA + dihydrolipoamide  (cytosol)
   Genes: Escherichia_coli_Mt1B1__.RAST.CDS.4730

20. pyruvate dehydrogenase (dihydrolipoamide dehydrogenase), EC 1.8.1.4
   dihydrolipoamide + Nicotinamide adenine dinucleotide => proton + lipoamide + Nicotinamide adenine dinucleotide - reduced  (cytosol)
   Genes: Escherichia_coli_Mt1B1__.RAST.CDS.4729 or Escherichia_coli_Mt1B1__.RAST.CDS.367 or Escherichia_coli_Mt1B1__.RAST.CDS.4729 or Escherichia_coli_Mt1B1__.RAST.CDS.4476

21. alcohol dehydrogenase (ethanol), EC 1.1.1.1, 1.1.1.71
   Ethanol + Nicotinamide adenine dinucleotide <=> Acetaldehyde + proton + Nicotinamide adenine dinucleotide - reduced  (cytosol)
   Genes: Escherichia_coli_Mt1B1__.RAST.CDS.3251 or Escherichia_coli_Mt1B1__.RAST.CDS.44 or Escherichia_coli_Mt1B1__.RAST.CDS.4151 or Escherichia_coli_Mt1B1__.RAST.CDS.853 or Escherichia_coli_Mt1B1__.RAST.CDS.3441 or Escherichia_coli_Mt1B1__.RAST.CDS.554 or Escherichia_coli_Mt1B1__.RAST.CDS.4448

22. 6-phospho-beta-glucosidase, EC 3.2.1.86
   6-Phospho-beta-D-glucosyl-(1,4)-D-glucose + Water => D-Glucose 6-phosphate + D-glucose  (cytosol)
   Genes: Escherichia_coli_Mt1B1__.RAST.CDS.719 or Escherichia_coli_Mt1B1__.RAST.CDS.1791 or Escherichia_coli_Mt1B1__.RAST.CDS.3171

23. aldose 1-epimerase (glucose), reversible, EC 5.1.3.3
   beta D-glucose <=> D-glucose  (cytosol)
   Genes: Escherichia_coli_Mt1B1__.RAST.CDS.4087 or Escherichia_coli_Mt1B1__.RAST.CDS.551

24. Hexokinase (D-Glucose:ATP), EC 2.7.1.1, 2.7.1.2
   ATP + D-glucose => ADP + D-Glucose 6-phosphate + proton  (cytosol)
   Genes: Escherichia_coli_Mt1B1__.RAST.CDS.2285

25. Enolase, EC 4.2.1.11
   D-Glycerate 2-phosphate <=> Water + Phosphoenolpyruvate  (cytosol)
   Genes: Escherichia_coli_Mt1B1__.RAST.CDS.1944

26. Pyruvate Kinase, EC 2.7.1.40
   ADP + proton + Phosphoenolpyruvate => ATP + Pyruvate  (cytosol)
   Genes: Escherichia_coli_Mt1B1__.RAST.CDS.3056 or Escherichia_coli_Mt1B1__.RAST.CDS.2876

27. L-Lactate Dehydrogenase, EC 1.1.1.27
   L-lactate + Nicotinamide adenine dinucleotide <=> proton + Nicotinamide adenine dinucleotide - reduced + Pyruvate  (cytosol)
   Genes: Escherichia_coli_Mt1B1__.RAST.CDS.838

28. phosphoenolpyruvate synthase, EC 2.7.9.2
   ATP + Water + Pyruvate => AMP + 2 proton + Phosphoenolpyruvate + hydrogenphosphate  (cytosol)
   Genes: Escherichia_coli_Mt1B1__.RAST.CDS.3029

29. fructose-1-phosphate kinase, EC 2.7.1.56
   ATP + D-Fructose 1-phosphate => ADP + D-Fructose 1,6-bisphosphate + proton  (cytosol)
   Genes: Escherichia_coli_Mt1B1__.RAST.CDS.2499 and unknown gene

30. Glucose-1-phosphatase, irreversible
   D-Glucose 1-phosphate + Water => D-glucose + hydrogenphosphate  (cytosol)
   Genes: Escherichia_coli_Mt1B1__.RAST.CDS.3803

31. glucose-1-phosphate adenylyltransferase, EC 2.7.7.27
   ATP + D-Glucose 1-phosphate + proton => ADP alpha-D-glucoside(2-) + Diphosphate  (cytosol)
   Genes: Escherichia_coli_Mt1B1__.RAST.CDS.1028 and unknown gene

32. ATPD-glucose 6-phosphotransferase, EC 2.7.1.1
   ATP + beta D-glucose => ADP + beta-D-glucose 6-phosphate + proton  (cytosol)
   Genes: Escherichia_coli_Mt1B1__.RAST.CDS.2285

33. Phosphofructokinase, EC 2.7.1.11
   ATP + D-Tagatose 6-phosphate => ADP + proton + D-Tagatose 1,6-biphosphate  (cytosol)
   Genes: (Escherichia_coli_Mt1B1__.RAST.CDS.2499 and unknown gene) or Escherichia_coli_Mt1B1__.RAST.CDS.514

Genes: Escherichia_coli_Mt1B1__.RAST.CDS.719, Escherichia_coli_Mt1B1__.RAST.CDS.1791, Escherichia_coli_Mt1B1__.RAST.CDS.3171, Escherichia_coli_Mt1B1__.RAST.CDS.2011, Escherichia_coli_Mt1B1__.RAST.CDS.343, Escherichia_coli_Mt1B1__.RAST.CDS.3828, Escherichia_coli_Mt1B1__.RAST.CDS.3251, Escherichia_coli_Mt1B1__.RAST.CDS.44, Escherichia_coli_Mt1B1__.RAST.CDS.4151, Escherichia_coli_Mt1B1__.RAST.CDS.853, Escherichia_coli_Mt1B1__.RAST.CDS.3441, Escherichia_coli_Mt1B1__.RAST.CDS.554, Escherichia_coli_Mt1B1__.RAST.CDS.4448, Escherichia_coli_Mt1B1__.RAST.CDS.1944, Escherichia_coli_Mt1B1__.RAST.CDS.1770, Escherichia_coli_Mt1B1__.RAST.CDS.2572, Escherichia_coli_Mt1B1__.RAST.CDS.1760, Escherichia_coli_Mt1B1__.RAST.CDS.505, Escherichia_coli_Mt1B1__.RAST.CDS.78, Escherichia_coli_Mt1B1__.RAST.CDS.2499, Escherichia_coli_Mt1B1__.RAST.CDS.3803, Escherichia_coli_Mt1B1__.RAST.CDS.399, Escherichia_coli_Mt1B1__.RAST.CDS.4087, Escherichia_coli_Mt1B1__.RAST.CDS.551, Escherichia_coli_Mt1B1__.RAST.CDS.2954, Escherichia_coli_Mt1B1__.RAST.CDS.3317, Escherichia_coli_Mt1B1__.RAST.CDS.1028, Escherichia_coli_Mt1B1__.RAST.CDS.2285, Escherichia_coli_Mt1B1__.RAST.CDS.838, Escherichia_coli_Mt1B1__.RAST.CDS.4730, Escherichia_coli_Mt1B1__.RAST.CDS.4729, Escherichia_coli_Mt1B1__.RAST.CDS.367, Escherichia_coli_Mt1B1__.RAST.CDS.4476, Escherichia_coli_Mt1B1__.RAST.CDS.3009, Escherichia_coli_Mt1B1__.RAST.CDS.514, Escherichia_coli_Mt1B1__.RAST.CDS.1769, Escherichia_coli_Mt1B1__.RAST.CDS.4088, Escherichia_coli_Mt1B1__.RAST.CDS.4858, Escherichia_coli_Mt1B1__.RAST.CDS.831, Escherichia_coli_Mt1B1__.RAST.CDS.4139, Escherichia_coli_Mt1B1__.RAST.CDS.3363, Escherichia_coli_Mt1B1__.RAST.CDS.3029, Escherichia_coli_Mt1B1__.RAST.CDS.3056, Escherichia_coli_Mt1B1__.RAST.CDS.2876, Escherichia_coli_Mt1B1__.RAST.CDS.511

Subsystem: Glycolysis/gluconeogenesis